Carbohydrate metabolism > nucleotide sugar biosynthesis > GDP-L-fucose biosynthesis > de novo biosynthesis > GDP-L-fucose synthase
Lolium perenne, MapMan bin assignment (PLAZA 5.0)

Identifier: 3.13.2.1.2
Parent bin: Carbohydrate metabolism > nucleotide sugar biosynthesis > GDP-L-fucose biosynthesis > de novo biosynthesis

Genes assigned to this bin (1):
- V3.Lp_chr7_0.1G11828
